Organism: Chromohalobacter beijerinckii. Proteins placed by automatic annotation (unreviewed entries).

Sub-pathway: D-ribose 5-phosphate from D-ribulose 5-phosphate (non-oxidative stage)
Step 1 of 1: ribose-5-phosphate isomerase (EC 5.3.1.6). Genes: rpiA (BTW10_05365, A0A1Q8TFC6)
  aldehydo-D-ribose 5-phosphate = D-ribulose 5-phosphate [RHEA:14657]

Sub-pathway: D-glyceraldehyde 3-phosphate and beta-D-fructose 6-phosphate from D-ribose 5-phosphate and D-xylulose 5-phosphate (non-oxidative stage)
Step 2 of 3: transaldolase (EC 2.2.1.2). Genes: tal (BTW10_11130, A0A1Q8TBF5), BTW10_07515 (A0A1Q8TDT5)
  D-sedoheptulose 7-phosphate + D-glyceraldehyde 3-phosphate = D-erythrose 4-phosphate + beta-D-fructose 6-phosphate [RHEA:17053]

Sub-pathway: D-ribulose 5-phosphate from D-glucose 6-phosphate (oxidative stage)
Step 1 of 3: glucose-6-phosphate dehydrogenase (NADP(+)) (EC 1.1.1.49); glucose-6-phosphate dehydrogenase [NAD(P)(+)] (EC 1.1.1.363). Genes: zwf (BTW10_03575, A0A1Q8TFT7)
  D-glucose 6-phosphate + NADP(+) = 6-phospho-D-glucono-1,5-lactone + NADPH + H(+) [RHEA:15841]
Step 2 of 3: 6-phosphogluconolactonase (EC 3.1.1.31). Genes: pgl (BTW10_03570, A0A1Q8TGI6)
  6-phospho-D-glucono-1,5-lactone + H2O = 6-phospho-D-gluconate + H(+) [RHEA:12556]

Not placed at a step:
Other members. Genes: BTW10_11190 (A0A1Q8TBI9)

Pathway: pentose phosphate pathway (carbohydrate degradation) in Chromohalobacter beijerinckii.
